Organism: Lactuca sativa
Source: MapMan bin assignment (PLAZA 5.0)

Genes assigned to this bin (7):
Lsat_1_v5_gn_4_185120, Lsat_1_v5_gn_9_121760, Lsat_1_v5_gn_7_77061, Lsat_1_v5_gn_8_61440, Lsat_1_v5_gn_8_119601, Lsat_1_v5_gn_5_261, Lsat_1_v5_gn_7_65741

MapMan bin: Solute transport > carrier-mediated transport > anion channel / anion:proton antiporter (CLC)
Identifier: 24.2.15
Parent bin: Solute transport > carrier-mediated transport
